Glycogen biosynthesis in Trachymyrmex septentrionalis

Class: Glycan biosynthesis. Proteins placed by automatic annotation (unreviewed entries).

Member: glycogen(starch) synthase (EC 2.4.1.11). Genes: ALC56_14103 (A0A195ETM8)
  [(1->4)-alpha-D-glucosyl](n) + UDP-alpha-D-glucose = [(1->4)-alpha-D-glucosyl](n+1) + UDP + H(+) [RHEA:18549]
Member: UTP--glucose-1-phosphate uridylyltransferase (EC 2.7.7.9). Genes: ALC56_11363 (A0A195F1K1)
  alpha-D-glucose 1-phosphate + UTP + H(+) = UDP-alpha-D-glucose + diphosphate [RHEA:19889]
